A KEGG organism pathway
Organism: Callithrix jacchus (white-tufted-ear marmoset) (Eukaryotes > Animals > Mammals > Primates)
Derived from the reference map by orthology, which does not show that the pathway is active here.

[Reaction sequence 1]
1. sn-Glycerol 3-phosphate => 1-Acyl-sn-glycerol 3-phosphate. sn-Glycerol 3-phosphate + Acyl-CoA <=> 1-Acyl-sn-glycerol 3-phosphate + CoA (R00851, EC 2.3.1.15). Catalysed by glycerol-3-phosphate O-acyltransferase 1/2: 100411698, GPAM (100414806), 118142871; glycerol-3-phosphate O-acyltransferase 3/4: 100385595, 100385992, GPAT3 (100401206).
2. 1-Acyl-sn-glycerol 3-phosphate => Phosphatidate. Phosphatidate + CoA <=> 1-Acyl-sn-glycerol 3-phosphate + Acyl-CoA (R02241, EC 2.3.1.51). Catalysed by lysophosphatidate acyltransferase: AGPAT2 (100401440), AGPAT1 (100412924); lysocardiolipin and lysophospholipid acyltransferase: LCLAT1 (100412652); lysophospholipid acyltransferase 1/2: MBOAT1 (100390594), MBOAT2 (100411946); lysophosphatidic acid acyltransferase / lysophosphatidylinositol acyltransferase: AGPAT4 (100414019), AGPAT3 (100895056); lysophosphatidiate acyltransferase: AGPAT5 (100405296).
3. Phosphatidate => 1,2-Diacyl-sn-glycerol. Phosphatidate + H2O <=> 1,2-Diacyl-sn-glycerol + Orthophosphate (R02239, EC 3.1.3.4). Catalysed by phospholipid phosphatase: PLPP3 (100395846), PLPP1 (100401080), PLPP2 (100410546), LOC100410701 (100410701); phosphatidate phosphatase LPIN: LPIN3 (100398224), LPIN1 (100400101), LPIN2 (100414205); diacylglycerol diphosphate phosphatase / phosphatidate phosphatase: PLPP4 (100387419), PLPP5 (100388977).
4. 1,2-Diacyl-sn-glycerol => Triacylglycerol. Triacylglycerol + CoA <=> 1,2-Diacyl-sn-glycerol + Acyl-CoA (R02251, EC 2.3.1.20). Catalysed by diacylglycerol O-acyltransferase 1: DGAT1 (100402659); diacylglycerol O-acyltransferase 2: DGAT2 (100414192); 2-acylglycerol O-acyltransferase 3: MOGAT3 (100415057).

[Reaction sequence 2]
1. Triacylglycerol => 1,2-Diacyl-sn-glycerol. Triacylglycerol + H2O <=> 1,2-Diacyl-sn-glycerol + Fatty acid (R02250, EC 3.1.1.3). Catalysed by bile salt-stimulated lipase: CEL (100412304); patatin-like phospholipase domain-containing protein 3: PNPLA3 (100406659); pancreatic triacylglycerol lipase: PNLIP (100391752); pancreatic lipase-related protein 1: PNLIPRP1 (100392115); pancreatic lipase-related protein 2: 100392481; pancreatic lipase-related protein 3: PNLIPRP3 (100391391); gastric triacylglycerol lipase: LIPF (100394535); patatin-like phospholipase domain-containing protein 2: PNPLA2 (100408814); hepatic triacylglycerol lipase: LIPC (100385971); endothelial lipase: LIPG (100400324).
2. 1,2-Diacyl-sn-glycerol => 1-Acylglycerol. 1,2-Diacyl-sn-glycerol + H2O <=> 1-Acylglycerol + Fatty acid (R02687, EC 3.1.1.3). Catalysed by bile salt-stimulated lipase: CEL; patatin-like phospholipase domain-containing protein 3: PNPLA3; pancreatic triacylglycerol lipase: PNLIP; pancreatic lipase-related protein 1: PNLIPRP1; pancreatic lipase-related protein 2: 100392481; pancreatic lipase-related protein 3: PNLIPRP3; gastric triacylglycerol lipase: LIPF; patatin-like phospholipase domain-containing protein 2: PNPLA2; hepatic triacylglycerol lipase: LIPC; endothelial lipase: LIPG.
3. 1-Acylglycerol => Glycerol. 1-Acylglycerol + H2O <=> Glycerol + Fatty acid (R01351, EC 3.1.1.23). Catalysed by acylglycerol lipase: MGLL (100414587); abhydrolase domain-containing protein 16A: ABHD16A (100402450).

[Further reactions]
Glycerol => sn-Glycerol 3-phosphate. ATP + Glycerol <=> ADP + sn-Glycerol 3-phosphate (R00847, EC 2.7.1.30). Catalysed by glycerol kinase: GK2 (100388422), 100392202, GK (100400994).
1-Acylglycerol => 1-Acyl-sn-glycerol 3-phosphate. ATP + 1-Acylglycerol <=> ADP + 1-Acyl-sn-glycerol 3-phosphate (R02757, EC 2.7.1.94). Catalysed by acylglycerol kinase: AGK (100401650).
1-Acylglycerol => 1,2-Diacyl-sn-glycerol. Acyl-CoA + 1-Acylglycerol <=> CoA + 1,2-Diacyl-sn-glycerol (R03755, EC 2.3.1.22). Catalysed by 2-acylglycerol O-acyltransferase 3: MOGAT3; 2-acylglycerol O-acyltransferase 2: MOGAT2 (100414557); 2-acylglycerol O-acyltransferase 1: MOGAT1 (100408165); DGAT1/2-independent enzyme synthesizing storage lipids: TMEM68 (100389377).
1,2-Diacyl-sn-glycerol => Phosphatidate. ATP + 1,2-Diacyl-sn-glycerol <=> ADP + Phosphatidate (R02240, EC 2.7.1.107). Catalysed by diacylglycerol kinase (ATP): DGKH (100386535), DGKK (100390728), DGKG (100390807), DGKB (100394266), DGKE (100395461), DGKD (100400766), DGKA (100405635), DGKI (100409038), DGKQ (100415079), DGKZ (100415148).
Digalactosyl-diacylglycerol => 1,2-Diacyl-3-beta-D-galactosyl-sn-glycerol. Digalactosyl-diacylglycerol + H2O <=> 1,2-Diacyl-3-beta-D-galactosyl-sn-glycerol + D-Galactose (R04470, EC 3.2.1.22). Catalysed by alpha-galactosidase: GLA (100409841).
Triacylglycerol => Fatty acid + 1,2-Diacyl-sn-glycerol. Glycerol + Fatty acid <=> Triacylglycerol (R01350, EC 3.1.1.34). Catalysed by lipoprotein lipase: LPL (100409187).
1-Acylglycerol => 1,2-Diacyl-sn-glycerol. 2,3-Dehydroacyl-CoA + 1-Acylglycerol <=> CoA + 1,2-Diacyl-sn-glycerol (R03756, EC 2.3.1.22). Catalysed by 2-acylglycerol O-acyltransferase 3: MOGAT3; 2-acylglycerol O-acyltransferase 2: MOGAT2; 2-acylglycerol O-acyltransferase 1: MOGAT1; DGAT1/2-independent enzyme synthesizing storage lipids: TMEM68.
Glycerone => Glycerone phosphate. ATP + Glycerone <=> ADP + Glycerone phosphate (R01011, EC 2.7.1.29). Catalysed by triose/dihydroxyacetone kinase / FAD-AMP lyase (cyclizing): TKFC (100415031).
Glycerol <=> D-Glyceraldehyde. Glycerol + NAD+ <=> D-Glyceraldehyde + NADH + H+ (R01036, EC 1.1.1.21). Catalysed by aldehyde reductase: AKR1B10 (100387030), 100387218, AKR1B1 (100387387), 100409066, 100414705.
D-Glyceraldehyde <=> D-Glycerate. D-Glyceraldehyde + NAD+ + H2O <=> D-Glycerate + NADH + H+ (R01752, EC 1.2.1.3). Catalysed by aldehyde dehydrogenase (NAD+): ALDH2 (100388478), ALDH1B1 (100396105), ALDH16A1 (100410551), ALDH3A2 (100411274); aldehyde dehydrogenase family 9 member A1: ALDH9A1 (100385191); aldehyde dehydrogenase family 7 member A1: 100401828, ALDH7A1 (100410565).
D-Glycerate => 2-Phospho-D-glycerate. D-Glycerate + ATP <=> 2-Phospho-D-glycerate + ADP (R08572, EC 2.7.1.165). Catalysed by glycerate 2-kinase: GLYCTK (100389119).
Glycerol <=> D-Glyceraldehyde. Glycerol + NADP+ <=> D-Glyceraldehyde + NADPH + H+ (R01041, EC 1.1.1.2, 1.1.1.21). Catalysed by alcohol dehydrogenase (NADP+): AKR1A1 (100404430), 100406620; aldehyde reductase: AKR1B10, 100387218, AKR1B1, 100409066, 100414705.

This pathway is Glycerolipid metabolism - Callithrix jacchus (white-tufted-ear marmoset).
KEGG pathway cjc00561
Class: Metabolism > Lipid metabolism

[Modules complete in this genome]
Acylglycerol degradation (M00098)
Triacylglycerol biosynthesis (M00089)
